Pathway: Endocrine and other factor-regulated calcium reabsorption - Trichechus manatus latirostris (Florida manatee)
KEGG pathway tmu04961
Organism: Trichechus manatus latirostris (Florida manatee) (Eukaryotes > Animals > Mammals > other Eutheria)
The steps and any description are KEGG's general ones. This genome's genes are matched to them by orthology.
Class: Organismal Systems > Excretory system

Calcium (Ca2+) is essential for numerous physiological functions including intracellular signalling processes, neuronal excitability, muscle contraction and bone formation. Therefore, its homeostasis is finely maintained through the coordination of intestinal absorption, renal reabsorption, and bone resorption. In kidney, the late part of the distal convoluted tubule (DCT) and the connecting tubule (CNT) are the site of active Ca2+ transport and precisely regulate Ca2+ reabsorption. Following Ca2+ entry through TRPV5, Ca2+ bound to calbindin-D28K diffuses to the basolateral side, where it is extruded into the blood compartment through NCX1 and to a lesser extent PMCA1b. In the urinary compartment, both klotho and tissue kallikrein (TK) increase the apical abundance of TRPV5. In the blood compartment, PTH, 1,25(OH)2D3 and estrogen increase the transcription and protein expression of the luminal Ca2+ channels, calbindins, and the extrusion systems.

## Interactions and regulation (reference wiring, genes placed by orthology)
- Key: -> activation, -| inhibition, => induced expression, =| repressed expression, --- binding, -+- dissociation, ..> indirect effect, -/- lost interaction, ... state change.
- PTH -> PTH1R
- PTH1R -> GNAS/101348142 [GNAS]
- GNAS/101348142 [GNAS] -> ADCY6/ADCY9
- ADCY6/ADCY9 -> 3',5'-Cyclic AMP
- 3',5'-Cyclic AMP -> PRKACB/PRKACA
- PRKACB/PRKACA -> TRPV5 (phosphorylation)
- Calcitriol --- VDR
- VDR => TRPV5; CALB1; SLC8A3/SLC8A2/SLC8A1
- Estradiol-17beta --- ESR1
- ESR1 => TRPV5; CALB1; ATP2B1 group (ATP2B1, ATP2B2, ATP2B4, ATP2B3); SLC8A3/SLC8A2/SLC8A1
- RAB11A --- TRPV5
- TRPV5 --- RAB11A
- KL -> ATP1A3 group (ATP1A3, ATP1A1, ATP1B4, ATP1B3, ATP1B2, ATP1B1, FXYD2, 101355408 [ATP1A], 101361490 [ATP1A])
- ATP1A3 group -> SLC8A3/SLC8A2/SLC8A1 (indirect effect)
- KLK1 -> BDKRB2
- BDKRB2 -> 101347192 [GNAQ]
- 101347192 [GNAQ] -> PLCB3 group (PLCB3, PLCB2, PLCB1, PLCB4)
- PLCB3 group -> Diacylglycerol
- Diacylglycerol -> PRKCA/PRKCB/PRKCG
- PRKCA/PRKCB/PRKCG -> TRPV5 (phosphorylation)
- KL -> TRPV5
- Calcium cation --- CALB1
- Calcium cation -+- CALB1

## Genes
- KLK1 (101344800): tissue kallikrein [K01325; EC 3.4.21.35]
- DNM3 (101343279): dynamin-3 isoform X4 [K01528; EC 3.6.5.5]
- DNM1 (101351144): dynamin-1 isoform X1 [K01528; EC 3.6.5.5]
- FXYD2 (111822243): sodium/potassium-transporting ATPase subunit gamma [K01538]
- ATP1A3 (101345071): sodium/potassium-transporting ATPase subunit alpha-3 [K01539; EC 7.2.2.13]
- 101355408: sodium/potassium-transporting ATPase subunit alpha-2 [K01539; EC 7.2.2.13]
- 101361490: LOW QUALITY PROTEIN: sodium/potassium-transporting ATPase subunit alpha-4 [K01539; EC 7.2.2.13]
- ATP1A1 (101361788): sodium/potassium-transporting ATPase subunit alpha-1 [K01539; EC 7.2.2.13]
- ATP1B4 (101343098): protein ATP1B4 isoform X3 [K01540]
- ATP1B3 (101343204): sodium/potassium-transporting ATPase subunit beta-3 [K01540]
- ATP1B2 (101352110): sodium/potassium-transporting ATPase subunit beta-2 [K01540]
- ATP1B1 (101358687): sodium/potassium-transporting ATPase subunit beta-1 isoform X1 [K01540]
- PRKCA (101348250): protein kinase C alpha type isoform X2 [K02677; EC 2.7.11.13]
- BDKRB2 (101347252): B2 bradykinin receptor [K03916]
- PRKACB (101342638): cAMP-dependent protein kinase catalytic subunit beta isoform X1 [K04345; EC 2.7.11.11]
- PRKACA (101348995): cAMP-dependent protein kinase catalytic subunit alpha [K04345; EC 2.7.11.11]
- PTH1R (101342372): parathyroid hormone\/parathyroid hormone-related peptide receptor [K04585]
- 101348142: guanine nucleotide-binding protein G(s) subunit alpha [K04632]
- GNAS (101361837): guanine nucleotide-binding protein G(s) subunit alpha [K04632]
- 101347192: guanine nucleotide-binding protein G(q) subunit alpha [K04634]
- CLTA (101347740): clathrin light chain A isoform X1 [K04644]
- CLTB (101346883): clathrin light chain B isoform X1 [K04645]
- CLTCL1 (101352082): LOW QUALITY PROTEIN: clathrin heavy chain 2 [K04646]
- CLTC (101356386): clathrin heavy chain 1 isoform X1 [K04646]
- TRPV5 (101360949): transient receptor potential cation channel subfamily V member 5 [K04974]
- PTH (101351908): parathyroid hormone [K05261]
- SLC8A3 (101341708): sodium\/calcium exchanger 3 isoform X1 [K05849]
- SLC8A2 (101341926): sodium\/calcium exchanger 2 isoform X2 [K05849]
- SLC8A1 (101356345): sodium\/calcium exchanger 1 isoform X1 [K05849]
- ATP2B1 (101345311): plasma membrane calcium-transporting ATPase 1 isoform X1 [K05850; EC 7.2.2.10]
- ATP2B2 (101353522): plasma membrane calcium-transporting ATPase 2 isoform X1 [K05850; EC 7.2.2.10]
- ATP2B4 (101356210): plasma membrane calcium-transporting ATPase 4 [K05850; EC 7.2.2.10]
- ATP2B3 (101359950): plasma membrane calcium-transporting ATPase 3 isoform X1 [K05850; EC 7.2.2.10]
- PLCB3 (101344242): 1-phosphatidylinositol 4,5-bisphosphate phosphodiesterase beta-3 [K05858; EC 3.1.4.11]
- PLCB2 (101349967): 1-phosphatidylinositol 4,5-bisphosphate phosphodiesterase beta-2 isoform X1 [K05858; EC 3.1.4.11]
- PLCB1 (101352296): 1-phosphatidylinositol 4,5-bisphosphate phosphodiesterase beta-1 isoform X1 [K05858; EC 3.1.4.11]
- PLCB4 (101361375): 1-phosphatidylinositol 4,5-bisphosphate phosphodiesterase beta-4 [K05858; EC 3.1.4.11]
- RAB11A (101342403): ras-related protein Rab-11A [K07904]
- ADCY6 (101349243): adenylate cyclase 6 [K08046; EC 4.6.1.1]
- ADCY9 (101344705): adenylate cyclase 9 [K08049; EC 4.6.1.1]
- VDR (101343980): vitamin D3 receptor [K08539]
- ESR1 (101351018): estrogen receptor [K08550]
- AP2A2 (101346187): AP-2 complex subunit alpha-2 isoform X1 [K11824]
- AP2A1 (101346758): AP-2 complex subunit alpha-1 [K11824]
- AP2B1 (101351101): AP-2 complex subunit beta isoform X2 [K11825]
- AP2M1 (101361627): AP-2 complex subunit mu isoform X1 [K11826]
- AP2S1 (101340472): AP-2 complex subunit sigma isoform X2 [K11827]
- KL (101353185): klotho [K14756; EC 3.2.1.31]
- CALB1 (101346363): calbindin [K14757]
- PRKCB (101356454): classical protein kinase C beta type [K19662; EC 2.7.11.13]
- PRKCG (101351254): classical protein kinase C gamma type [K19663; EC 2.7.11.13]
- DNM2 (101352540): dynamin-2 isoform X1 [K23484; EC 3.6.5.5]
